L-arginine biosynthesis in Christiangramia fulva

Class: Amino-acid biosynthesis. Proteins placed by automatic annotation (unreviewed entries).

Sub-pathway: N(2)-acetyl-L-ornithine from L-glutamate
Step 2 of 4: acetylglutamate kinase (EC 2.7.2.8). Genes: argB (C7S20_17810, A0A2R3ZBB6)
  N-acetyl-L-glutamate + ATP = N-acetyl-L-glutamyl 5-phosphate + ADP [RHEA:14629]
Step 3 of 4: N-acetyl-gamma-glutamyl-phosphate reductase (EC 1.2.1.38). Genes: argC (C7S20_17830, A0A2R3Z9V5)
  N-acetyl-L-glutamate 5-semialdehyde + phosphate + NADP(+) = N-acetyl-L-glutamyl 5-phosphate + NADPH + H(+) [RHEA:21588]

Sub-pathway: carbamoyl phosphate from bicarbonate
Step 1 of 1: carbamoyl-phosphate synthase (glutamine-hydrolyzing) (EC 6.3.5.5). Genes: carA (C7S20_01975, A0A2R3Z1I8)
  hydrogencarbonate + L-glutamine + 2 ATP + H2O = carbamoyl phosphate + L-glutamate + 2 ADP + phosphate + 2 H(+) [RHEA:18633]
  L-glutamine + H2O = L-glutamate + NH4(+) [RHEA:15889]

Sub-pathway: L-arginine from L-ornithine and carbamoyl phosphate
Step 3 of 3: argininosuccinate lyase (EC 4.3.2.1). Genes: argH (C7S20_17800, A0A2R3Z9L9)
  2-(N(omega)-L-arginino)succinate = fumarate + L-arginine [RHEA:24020]

Not placed at a step:
Member: N-succinylornithine carbamoyltransferase (EC 2.1.3.11). Genes: argF' (C7S20_17815, A0A2R3Z9M6)
  N(2)-succinyl-L-ornithine + carbamoyl phosphate = N(2)-succinyl-L-citrulline + phosphate + H(+) [RHEA:25884]
Other members. Genes: C7S20_17835 (A0A2R3Z9J3)
